Ribosome 30S subunit in Nordella HKS 07

Genome GCF_011046735.1 (Alphaproteobacteria); 20 of 21 orthologous groups present.

- RpsA, Ribosomal protein S1 (COG0539): G5V57_RS13835 (WP_165168063.1, 572 aa)
- RpsC, Ribosomal protein S3 (COG0092): G5V57_RS29485 (WP_165172080.1, 237 aa)
- RpsD, Ribosomal protein S4 or related protein (COG0522): G5V57_RS30855 (WP_165172582.1, 205 aa)
- RpsE, Ribosomal protein S5 (COG0098): G5V57_RS29430 (WP_165172050.1, 187 aa)
- RpsF, Ribosomal protein S6 (COG0360): G5V57_RS24835 (WP_165170402.1, 138 aa)
- RpsG, Ribosomal protein S7 (COG0049): G5V57_RS29535 (WP_165172097.1, 156 aa)
- RpsH, Ribosomal protein S8 (COG0096): G5V57_RS29445 (WP_165172056.1, 132 aa)
- RpsI, Ribosomal protein S9 (COG0103): G5V57_RS26360 (WP_165170956.1, 162 aa)
- RpsJ, Ribosomal protein S10 (COG0051): G5V57_RS29520 (WP_119392468.1, 102 aa)
- RpsK, Ribosomal protein S11 (COG0100): G5V57_RS29400 (WP_119268751.1, 129 aa)
- RpsL, Ribosomal protein S12 (COG0048): G5V57_RS29540 (WP_165172099.1, 123 aa)
- RpsM, Ribosomal protein S13 (COG0099): G5V57_RS29405 (WP_165172040.1, 122 aa)
- RpsN, Ribosomal protein S14 (COG0199): G5V57_RS29450 (WP_165172069.1, 101 aa)
- RpsO, Ribosomal protein S15P/S13E (COG0184): G5V57_RS05800 (WP_165166604.1, 89 aa)
- RpsP, Ribosomal protein S16 (COG0228): G5V57_RS07690 (WP_165166945.1, 123 aa)
- RpsQ, Ribosomal protein S17 (COG0186): G5V57_RS29470 (WP_165172073.1, 82 aa)
- RpsR, Ribosomal protein S18 (COG0238): G5V57_RS24830 (WP_119391349.1, 82 aa)
- RpsS, Ribosomal protein S19 (COG0185): G5V57_RS29495 (WP_165172084.1, 98 aa)
- RpsT, Ribosomal protein S20 (COG0268): G5V57_RS13860 (WP_165168068.1, 87 aa)
- RpsU, Ribosomal protein S21 (COG0828): G5V57_RS03500 (WP_137856333.1, 77 aa), G5V57_RS08245 (WP_165173932.1, 101 aa), G5V57_RS10000 (WP_165167355.1, 104 aa)
Not found in this genome: RpsB (COG0052)
